Pathway: Two-component system - Ferrovibrio terrae
KEGG pathway fer02020
Organism: Ferrovibrio terrae (Prokaryotes > Bacteria > Alphaproteobacteria > Ferrovibrio)
The steps and any description are KEGG's general ones. This genome's genes are matched to them by orthology.
Class: Environmental Information Processing > Signal transduction

Two-component signal transduction systems enable bacteria to sense, respond, and adapt to changes in their environment or in their intracellular state. Each two-component system consists of a sensor protein-histidine kinase (HK) and a response regulator (RR). In the prototypical two-component pathway, the sensor HK phosphorylates its own conserved His residue in response to a signal(s) in the environment. Subsequently, the phosphoryl group of HK is transferred onto a specific Asp residue on the RR. The activated RR can then effect changes in cellular physiology, often by regulating gene expression. Two-component pathways thus often enable cells to sense and respond to stimuli by inducing changes in transcription.

Interactions and regulation (reference wiring, genes placed by orthology)
- Key: -> activation, -| inhibition, => induced expression, =| repressed expression, --- binding, -+- dissociation, ..> indirect effect, -/- lost interaction, ... state change.
- Orthophosphate is linked to FNB15_13085 [phoR] (relation type not given)
- FNB15_13085 [phoR] -> phoB (phosphorylation)
- Potassium cation is linked to FNB15_12960 [envZ] (relation type not given)
- FNB15_12960 [envZ] -> FNB15_12965 [ompR] (phosphorylation)
- Potassium cation -> FNB15_00705 [kdpD]/FNB15_08955 [kdpD]/FNB15_04765 [kdpD]
- FNB15_00705 [kdpD]/FNB15_08955 [kdpD]/FNB15_04765 [kdpD] -> FNB15_00700 [kdpE] group (FNB15_00700 [kdpE], FNB15_08960 [kdpE], FNB15_06615 [kdpE], FNB15_04760 [kdpE]) (phosphorylation)
- FNB15_00700 [kdpE] group => kdpA; kdpB; kdpC
- FNB15_05055 [glnD] -> FNB15_18385 [glnB]
- FNB15_18385 [glnB] -> FNB15_15000 [glnL]
- FNB15_15000 [glnL] -> ntrC (phosphorylation)
- ntrC => glnA/FNB15_03330 [glnA]/FNB15_09010 [glnA]
- Nitrogen is linked to FNB15_15000 [glnL] and FNB15_15010 [ntrY] (relation type not given)
- FNB15_15010 [ntrY] -> FNB15_15015 [ntrX] (phosphorylation)
- FNB15_10720 [chvG]/FNB15_02390 [chvG] -> FNB15_09635 [chvI]/FNB15_10715 [chvI]/FNB15_02385 [chvI] (phosphorylation)
- the complex of FNB15_10355 [cheA] + FNB15_05225 [mcp] group (FNB15_05225 [mcp], FNB15_18450 [mcp], FNB15_05755 [mcp], FNB15_05840 [mcp], FNB15_05845 [mcp], FNB15_05890 [mcp], FNB15_14600 [mcp], FNB15_14625 [mcp], FNB15_06190 [mcp], FNB15_14820 [mcp], FNB15_14905 [mcp], FNB15_15170 [mcp], FNB15_06620 [mcp], FNB15_06690 [mcp], FNB15_07520 [mcp], FNB15_07975 [mcp], FNB15_17120 [mcp], FNB15_17155 [mcp], FNB15_00210 [mcp], FNB15_00460 [mcp], FNB15_00470 [mcp], FNB15_00485 [mcp], FNB15_04885 [mcp]) + FNB15_10350 [cheW] group (FNB15_10350 [cheW], FNB15_00205 [cheW], FNB15_06685 [cheW], FNB15_00475 [cheW], FNB15_14620 [cheW]) -> FNB15_19860 [cheY] group (FNB15_19860 [cheY], FNB15_10335 [cheY], FNB15_10360 [cheY], FNB15_17505 [cheY], FNB15_05975 [cheY], FNB15_10395 [cheY], FNB15_10970 [cheY], FNB15_07785 [cheY], FNB15_18190 [cheY]); FNB15_10340 [cheB] (phosphorylation)
- FNB15_10340 [cheB] -| FNB15_05225 [mcp] group (demethylation)
- FNB15_10345 [cheR] -> FNB15_05225 [mcp] group (methylation)
- FNB15_15705 [divK] -> FNB15_11315 [pleC]
- FNB15_15705 [divK] -| FNB15_19805 [cckA] (indirect effect)
- FNB15_19805 [cckA] -> FNB15_04310 [chpT] (phosphorylation)
- FNB15_04310 [chpT] -| FNB15_03730 [cpdR] (phosphorylation)
- FNB15_04310 [chpT] -> FNB15_04315 [ctrA] (phosphorylation)
- FNB15_11315 [pleC] -> FNB15_15710 [pleD] (phosphorylation)
- FNB15_15710 [pleD] is linked to 3',5'-Cyclic diGMP (relation type not given)
- FNB15_00105 [regB] -> FNB15_00100 [regA] (phosphorylation)
- FNB15_00100 [regA] => FNB15_02140 [CYC]/FNB15_20425 [CYC]/FNB15_18705 [CYC]; petA; FNB15_12840 [fbcH]; FNB15_12845 [CYC1]/FNB15_12840 [fbcH]; ccoN; ccoO; FNB15_20070 [ccoQ]; ccoP; FNB15_09050 [cydA]; cydB

Genes
- FNB15_13085: hypothetical protein [K07636; EC 2.7.13.3]
- phoB (FNB15_13115): phosphate regulon transcriptional regulatory protein PhoB [K07657]
- FNB15_13090: PstS family phosphate ABC transporter substrate-binding protein [K02040]
- FNB15_07880: hypothetical protein [K02040]
- FNB15_12960: HAMP domain-containing protein [K07638; EC 2.7.13.3]
- FNB15_12965: response regulator [K07659]
- FNB15_01060: DegQ family serine endoprotease [K04771; EC 3.4.21.107]
- FNB15_11855: trypsin-like peptidase domain-containing protein [K04771; EC 3.4.21.107]
- FNB15_16235: DegQ family serine endoprotease [K04771; EC 3.4.21.107]
- FNB15_16195: hypothetical protein [K02406]
- FNB15_00335: flagellin [K02406]
- motA (FNB15_16420): flagellar motor stator protein MotA [K02556]
- FNB15_00705: DUF4118 domain-containing protein [K07646; EC 2.7.13.3]
- FNB15_08955: DUF4118 domain-containing protein [K07646; EC 2.7.13.3]
- FNB15_04765: sensor histidine kinase KdpD [K07646; EC 2.7.13.3]
- FNB15_00700: response regulator transcription factor [K07667]
- FNB15_08960: response regulator transcription factor [K07667]
- FNB15_06615: response regulator transcription factor [K07667]
- FNB15_04760: response regulator [K07667]
- kdpA (FNB15_04780): potassium-transporting ATPase subunit KdpA [K01546]
- kdpB (FNB15_04775): potassium-transporting ATPase subunit KdpB [K01547; EC 7.2.2.6]
- kdpC (FNB15_04770): potassium-transporting ATPase subunit KdpC [K01548]
- FNB15_08170: tripartite tricarboxylate transporter permease [K07793]
- FNB15_02725: transporter [K07793]
- FNB15_14450: tripartite tricarboxylate transporter permease [K07793]
- FNB15_15360: tripartite tricarboxylate transporter permease [K07793]
- FNB15_13755: tripartite tricarboxylate transporter permease [K07793]
- FNB15_18130: tripartite tricarboxylate transporter permease [K07793]
- FNB15_08175: tripartite tricarboxylate transporter TctB family protein [K07794]
- FNB15_18135: tripartite tricarboxylate transporter TctB family protein [K07794]
- FNB15_15355: tripartite tricarboxylate transporter TctB family protein [K07794]
- FNB15_13750: tripartite tricarboxylate transporter TctB family protein [K07794]
- FNB15_02730: hypothetical protein [K07794]
- FNB15_08180: tripartite tricarboxylate transporter substrate binding protein [K07795]
- FNB15_18140: tripartite tricarboxylate transporter substrate binding protein [K07795]
- FNB15_02735: tripartite tricarboxylate transporter substrate binding protein [K07795]
- FNB15_15350: tripartite tricarboxylate transporter substrate binding protein BugD [K07795]
- FNB15_15550: heme A synthase [K02259; EC 1.17.99.9]
- dnaA (FNB15_12305): chromosomal replication initiator protein DnaA [K02313]
- FNB15_10720: HAMP domain-containing histidine kinase [K14980; EC 2.7.13.3]
- FNB15_02390: HAMP domain-containing protein [K14980; EC 2.7.13.3]
- FNB15_09635: response regulator transcription factor [K14981]
- FNB15_10715: response regulator transcription factor [K14981]
- FNB15_02385: response regulator transcription factor [K14981]
- ddpX (FNB15_08040): D-alanyl-D-alanine dipeptidase [K08641; EC 3.4.13.22]
- FNB15_04085: CoA ester lyase [K01644; EC 4.1.3.34]
- FNB15_07435: CoA ester lyase [K01644; EC 4.1.3.34]
- FNB15_03430: CoA ester lyase [K01644; EC 4.1.3.34]
- FNB15_05490: beta-lactamase [K01467; EC 3.5.2.6]
- FNB15_05055: [protein-PII] uridylyltransferase [K00990; EC 2.7.7.59]
- FNB15_18385: P-II family nitrogen regulator [K04751]
- FNB15_15000: PAS domain-containing protein [K07708; EC 2.7.13.3]
- ntrC (FNB15_15005): nitrogen regulation protein NR(I) [K07712]
- glnA (FNB15_18390): type I glutamate--ammonia ligase [K01915; EC 6.3.1.2]
- FNB15_03330: glutamine synthetase [K01915; EC 6.3.1.2]
- FNB15_09010: glutamine synthetase [K01915; EC 6.3.1.2]
- FNB15_15010: PAS domain-containing sensor histidine kinase [K13598; EC 2.7.13.3]
- FNB15_15015: sigma-54-dependent Fis family transcriptional regulator [K13599]
- FNB15_01805: acetyl-CoA C-acetyltransferase [K00626; EC 2.3.1.9]
- FNB15_04265: acetyl-CoA acetyltransferase [K00626; EC 2.3.1.9]
- FNB15_09770: thiolase domain-containing protein [K00626; EC 2.3.1.9]
- FNB15_10630: acetyl-CoA C-acyltransferase [K00626; EC 2.3.1.9]
- FNB15_02310: acetyl-CoA C-acyltransferase [K00626; EC 2.3.1.9]
- FNB15_03440: acetyl-CoA acetyltransferase [K00626; EC 2.3.1.9]
- FNB15_11975: thiolase family protein [K00626; EC 2.3.1.9]
- FNB15_20675: acetyl-CoA C-acetyltransferase [K00626; EC 2.3.1.9]
- rpoN (FNB15_12705): RNA polymerase factor sigma-54 [K03092]
- FNB15_10345: chemotaxis protein CheR [K00575; EC 2.1.1.80]
- FNB15_05225: HAMP domain-containing protein [K03406]
- FNB15_18450: PAS domain S-box protein [K03406]
- FNB15_05755: HAMP domain-containing protein [K03406]
- FNB15_05840: HAMP domain-containing protein [K03406]
- FNB15_05845: HAMP domain-containing protein [K03406]
- FNB15_05890: PAS domain S-box protein [K03406]
- FNB15_14600: HAMP domain-containing protein [K03406]
- FNB15_14625: HAMP domain-containing protein [K03406]
- FNB15_06190: HAMP domain-containing protein [K03406]
- FNB15_14820: HAMP domain-containing protein [K03406]
- FNB15_14905: hypothetical protein [K03406]
- FNB15_15170: HAMP domain-containing protein [K03406]
- FNB15_06620: PAS domain-containing protein [K03406]
- FNB15_06690: HAMP domain-containing protein [K03406]
- FNB15_07520: methyl-accepting chemotaxis protein [K03406]
- FNB15_07975: hypothetical protein [K03406]
- FNB15_17120: methyl-accepting chemotaxis protein [K03406]
- FNB15_17155: HAMP domain-containing protein [K03406]
- FNB15_00210: HAMP domain-containing protein [K03406]
- FNB15_00460: HAMP domain-containing protein [K03406]
- FNB15_00470: HAMP domain-containing protein [K03406]
- FNB15_00485: HAMP domain-containing protein [K03406]
- FNB15_04885: HAMP domain-containing protein [K03406]
- FNB15_10350: purine-binding chemotaxis protein CheW [K03408]
- FNB15_00205: purine-binding chemotaxis protein CheW [K03408]
- FNB15_06685: chemotaxis protein CheW [K03408]
- FNB15_00475: purine-binding chemotaxis protein CheW [K03408]
- FNB15_14620: chemotaxis protein CheW [K03408]
- FNB15_10355: chemotaxis protein CheA [K03407; EC 2.7.13.3]
- FNB15_19860: response regulator [K03413]
- FNB15_10335: response regulator [K03413]
- FNB15_10360: response regulator [K03413]
- FNB15_17505: response regulator [K03413]
- FNB15_05975: response regulator [K03413]
- FNB15_10395: response regulator [K03413]
- FNB15_10970: response regulator [K03413]
- FNB15_07785: response regulator [K03413]
- FNB15_18190: response regulator [K03413]
- FNB15_10340: chemotaxis response regulator protein-glutamate methylesterase [K03412; EC 3.1.1.61, 3.5.1.44]
- FNB15_11315: PAS domain S-box protein [K07716; EC 2.7.13.3]
- FNB15_15710: PleD family two-component system response regulator [K02488; EC 2.7.7.65]
- FNB15_15705: response regulator [K11443]
- FNB15_19805: response regulator [K13587; EC 2.7.13.3]
- FNB15_04310: hypothetical protein [K13588]
- FNB15_04315: response regulator transcription factor [K13584]
- FNB15_03730: response regulator [K13589]
- FNB15_15365: TRAP transporter substrate-binding protein [K11688]
- FNB15_15370: TRAP transporter small permease [K11689]
- FNB15_15375: TRAP transporter large permease [K11690]
- FNB15_06800: TRAP transporter large permease [K11690]
- FNB15_02765: TRAP transporter large permease [K11690]
- FNB15_15945: TRAP transporter large permease [K11690]
- FNB15_07460: TRAP transporter large permease subunit [K11690]
- FNB15_12635: TRAP transporter large permease subunit [K11690]
- FNB15_00670: TRAP transporter large permease [K11690]
- FNB15_07315: response regulator [K14987]
- FNB15_04355: sigma-54-dependent Fis family transcriptional regulator [K10943]
- FNB15_18145: Crp/Fnr family transcriptional regulator [K10914]
- FNB15_00105: ActS/PrrB/RegB family redox-sensitive histidine kinase [K15011; EC 2.7.13.3]
- FNB15_00100: ActR/PrrA/RegA family redox response regulator transcription factor [K15012]
- petA (FNB15_12835): ubiquinol-cytochrome c reductase iron-sulfur subunit [K00411; EC 7.1.1.8]
- FNB15_12845: cytochrome c1 [K00413]
- FNB15_12840: cytochrome b/b6 [K00410]
- FNB15_02140: cytochrome c family protein [K08738]
- FNB15_20425: cytochrome c family protein [K08738]
- FNB15_18705: cytochrome c family protein [K08738]
- ccoN (FNB15_20080): cytochrome-c oxidase, cbb3-type subunit I [K00404; EC 7.1.1.9]
- ccoO (FNB15_20075): cytochrome-c oxidase, cbb3-type subunit II [K00405]
- FNB15_20070: cbb3-type cytochrome c oxidase subunit 3 [K00407]
- ccoP (FNB15_20065): cytochrome-c oxidase, cbb3-type subunit III [K00406]
- FNB15_09050: cytochrome ubiquinol oxidase subunit I [K00425; EC 7.1.1.7]
- cydB (FNB15_09055): cytochrome d ubiquinol oxidase subunit II [K00426; EC 7.1.1.7]
- FNB15_16040: TolC family outer membrane protein [K12340]
- FNB15_00410: low molecular weight phosphotyrosine protein phosphatase [K25307; EC 3.1.3.48]
- FNB15_13565: DUF4974 domain-containing protein [K07165]
- FNB15_01675: DUF4880 domain-containing protein [K07165]
- FNB15_07345: DUF4880 domain-containing protein [K07165]
- FNB15_15225: FecR family protein [K07165]

Compounds on the reference map, across all species
Oxygen; Orthophosphate; L-Glutamate; D-Glucose; Manganese; Oxaloacetate; Zinc cation; Succinate; L-Aspartate; L-Glutamine; Copper; Nitrite; D-Glucose 6-phosphate; Fumarate; (S)-Malate; Citrate; Acetoacetate; CO; Potassium cation; Nitrate; Hydrogen; Nickel; Magnesium cation; Ubiquinone; Nitric oxide; L-Noradrenaline; Nitrogen; L-Adrenaline; Menaquinone; L-Fucose; Trimethylamine N-oxide; Bacitracin; Tetrathionate; (3R)-3-Hydroxydodecanoyl-[acyl-carrier protein]; 2-Demethylmenaquinone; Fe-enterobactin; Vancomycin; Lead; Polymyxin B; N-(3-(S)-Hydroxybutyryl)homoserine lactone; 3-Hydroxy-palmitic acid methyl ester; Ramoplanin A2; Colistin sulfate; Fe3+; AI-2; 3',5'-Cyclic diGMP; CAI-1; 12-Methyltetradecanoic acid; cis-11-Methyl-2-dodecenoic acid; AIP-1; CSP; AIP-2; AIP-3; AIP-4; AgrD1 peptide

Related pathways
- Oxidative phosphorylation; Peptidoglycan biosynthesis; Nitrogen metabolism; Bacterial chemotaxis; Flagellar assembly; Bacterial secretion system
